Organism: Pseudomonas laurylsulfativorans. Proteins placed by automatic annotation (unreviewed entries).

Sub-pathway: glycolate from 2-phosphoglycolate
Step 1 of 1: phosphoglycolate phosphatase (EC 3.1.3.18). Genes: B0D71_21660 (A0A2S3VJE7)
  2-phosphoglycolate + H2O = glycolate + phosphate [RHEA:14369]

Pathway: glycolate biosynthesis (organic acid metabolism) in Pseudomonas laurylsulfativorans.
